Organism: Xenorhabdus stockiae. Proteins placed by automatic annotation (unreviewed entries).

Sub-pathway: L-histidine from 5-phospho-alpha-D-ribose 1-diphosphate
Step 1 of 9: ATP phosphoribosyltransferase (EC 2.4.2.17). Genes: hisG (Xsto_00585, A0A2D0KV21)
  1-(5-phospho-beta-D-ribosyl)-ATP + diphosphate = 5-phospho-alpha-D-ribose 1-diphosphate + ATP [RHEA:18473]
Step 3 of 9: phosphoribosyl-AMP cyclohydrolase (EC 3.5.4.19); phosphoribosyl-ATP diphosphatase (EC 3.6.1.31). Genes: hisI (Xsto_00592, A0A2D0KVQ5)
  1-(5-phospho-beta-D-ribosyl)-5'-AMP + H2O = 1-(5-phospho-beta-D-ribosyl)-5-[(5-phospho-beta-D-ribosylamino)methylideneamino]imidazole-4-carboxamide [RHEA:20049]
  1-(5-phospho-beta-D-ribosyl)-ATP + H2O = 1-(5-phospho-beta-D-ribosyl)-5'-AMP + diphosphate + H(+) [RHEA:22828]
Step 4 of 9: 1-(5-phosphoribosyl)-5-[(5-phosphoribosylamino)methylideneamino]imidazole-4-carboxamide isomerase (EC 5.3.1.16). Genes: hisA (Xsto_02631, A0A2D0KNT0), hisA (Xsto_00590, A0A2D0KVF6)
  1-(5-phospho-beta-D-ribosyl)-5-[(5-phospho-beta-D-ribosylamino)methylideneamino]imidazole-4-carboxamide = 5-[(5-phospho-1-deoxy-D-ribulos-1-ylimino)methylamino]-1-(5-phospho-beta-D-ribosyl)imidazole-4-carboxamide [RHEA:15469]
Step 5 of 9: imidazole glycerol-phosphate synthase (EC 4.3.2.10). Genes: hisF (Xsto_00591, A0A2D0KV36)
  5-[(5-phospho-1-deoxy-D-ribulos-1-ylimino)methylamino]-1-(5-phospho-beta-D-ribosyl)imidazole-4-carboxamide + L-glutamine = D-erythro-1-(imidazol-4-yl)glycerol 3-phosphate + 5-amino-1-(5-phospho-beta-D-ribosyl)imidazole-4-carboxamide + L-glutamate + H(+) [RHEA:24793]
Step 5 of 9: imidazole glycerol-phosphate synthase (EC 4.3.2.10); glutaminase (EC 3.5.1.2). Genes: hisH (Xsto_00589, A0A2D0KV54)
  5-[(5-phospho-1-deoxy-D-ribulos-1-ylimino)methylamino]-1-(5-phospho-beta-D-ribosyl)imidazole-4-carboxamide + L-glutamine = D-erythro-1-(imidazol-4-yl)glycerol 3-phosphate + 5-amino-1-(5-phospho-beta-D-ribosyl)imidazole-4-carboxamide + L-glutamate + H(+) [RHEA:24793]
  L-glutamine + H2O = L-glutamate + NH4(+) [RHEA:15889]
Step 6 of 9: imidazoleglycerol-phosphate dehydratase (EC 4.2.1.19); histidinol-phosphatase (EC 3.1.3.15). Genes: hisB (Xsto_00588, A0A2D0KV52)
  D-erythro-1-(imidazol-4-yl)glycerol 3-phosphate = 3-(imidazol-4-yl)-2-oxopropyl phosphate + H2O [RHEA:11040]
  L-histidinol phosphate + H2O = L-histidinol + phosphate [RHEA:14465]
Step 7 of 9: histidinol-phosphate transaminase (EC 2.6.1.9). Genes: hisC (Xsto_00587, A0A2D0KV67)
  L-histidinol phosphate + 2-oxoglutarate = 3-(imidazol-4-yl)-2-oxopropyl phosphate + L-glutamate [RHEA:23744]
Step 9 of 9: histidinol dehydrogenase (EC 1.1.1.23). Genes: hisD (Xsto_00586, A0A2D0KV70)
  L-histidinol + 2 NAD(+) + H2O = L-histidine + 2 NADH + 3 H(+) [RHEA:20641]

Pathway: L-histidine biosynthesis (amino-acid biosynthesis) in Xenorhabdus stockiae.
